Protein translocation > chloroplast > outer envelope TOC translocation system > receptor GTPase (Toc33/Toc34)
Chara braunii, MapMan bin assignment (PLAZA 5.0)

Identifier: 23.1.2.3
Parent bin: Protein translocation > chloroplast > outer envelope TOC translocation system

Genes assigned to this bin (2):
- CBR_g24117
- CBR_g54201
